MapMan bin: Secondary metabolism > terpenoids
Species: Punica granatum
Database: MapMan bin assignment (PLAZA 5.0)
Identifier: 9.1
Parent bin: Secondary metabolism
Child terms with annotated genes: Secondary metabolism > terpenoids > mevalonate pathway (12); Secondary metabolism > terpenoids > methylerythritol phosphate (MEP) pathway (11); Secondary metabolism > terpenoids > isoprenyl diphosphate biosynthesis (7); Secondary metabolism > terpenoids > terpene biosynthesis (48); Secondary metabolism > terpenoids > cycloartenol biosynthesis (11); Secondary metabolism > terpenoids > carotenoid biosynthesis (23)

Secondary metabolism > terpenoids > mevalonate pathway (12):
- PGR042G1012
- PGR119G0297
- PGR083G0570
- PGR102G3229
- PGR004G0385
- PGR031G2468
- PGR142G0357
- PGR042G0416
- PGR031G1622
- PGR083G1754
- PGR044G1695
- PGR083G1755

Secondary metabolism > terpenoids > methylerythritol phosphate (MEP) pathway (11):
PGR031G3114, PGR119G0354, PGR031G3315, PGR083G1861, PGR031G0127, PGR031G0836, PGR083G1520, PGR042G2159, PGR142G1782, PGR004G0175, PGR102G1912

Secondary metabolism > terpenoids > isoprenyl diphosphate biosynthesis (7):
PGR042G2996, PGR102G2668, PGR042G1234, PGR102G1187, PGR102G3384, PGR102G2079, PGR102G1645

Secondary metabolism > terpenoids > terpene biosynthesis (48):
PGR042G1716 PGR142G1785 PGR012G0003 PGR031G0732 PGR042G1102 PGR042G1787 PGR044G0840 PGR004G1471 PGR142G3564 PGR042G1678 PGR032G0001 PGR044G2556 PGR042G0981 PGR044G2707 PGR044G0795 PGR102G1133 PGR044G2366 PGR102G0778 PGR042G2125 PGR042G1979 PGR031G2521 PGR012G0002 PGR042G1188 PGR044G2300 PGR102G1211
PGR042G0953 PGR102G0611 PGR102G3156 PGR031G0500 PGR042G1258 PGR042G2883 PGR042G0293 PGR044G0188 PGR119G2475 PGR042G0552 PGR102G2680 PGR042G0183 PGR031G1250 PGR042G1973 PGR042G3649 PGR044G1637 PGR012G0004 PGR102G2970 PGR042G3718 PGR142G1105 PGR031G3815 PGR042G2708 PGR042G2233

Secondary metabolism > terpenoids > cycloartenol biosynthesis (11):
- PGR004G1108
- PGR031G0522
- PGR037G0005
- PGR044G2300
- PGR083G1760
- PGR142G1569
- PGR142G1642
- PGR142G2319
- PGR142G3150
- PGR142G3754
- PGR142G4391

Secondary metabolism > terpenoids > carotenoid biosynthesis (23):
- PGR102G1428
- PGR044G2631
- PGR004G1132
- PGR083G1913
- PGR004G1354
- PGR004G1849
- PGR031G1947
- PGR142G2206
- PGR031G0231
- PGR044G1800
- PGR102G1868
- PGR044G1035
- PGR031G1111
- PGR004G0880
- PGR031G0340
- PGR004G2078
- PGR044G0216
- PGR119G1918
- PGR042G3681
- PGR042G1387
- PGR083G0408
- PGR044G0170
- PGR102G3220
